Organism: Punica granatum
Source: MapMan bin assignment (PLAZA 5.0)

Genes assigned to this bin (2):
- PGR044G1898
- PGR142G2150

MapMan bin: Enzyme classification > EC_3 hydrolases > EC_3.5 hydrolase acting on carbon-nitrogen bond, other than peptide bond
Identifier: 50.3.5
Parent bin: Enzyme classification > EC_3 hydrolases
